Tricarboxylic acid cycle in Fasciolopsis buskii

Class: Carbohydrate metabolism. Proteins placed by automatic annotation (unreviewed entries).

Sub-pathway: isocitrate from oxaloacetate
Step 1 of 2: citrate synthase (unknown stereospecificity) (EC 2.3.3.16); citrate (Si)-synthase (EC 2.3.3.1). Genes: FBUS_08222 (A0A8E0S4Z2)
  oxaloacetate + acetyl-CoA + H2O = citrate + CoA + H(+) [RHEA:16845]
Step 2 of 2: aconitate hydratase (EC 4.2.1.3). Genes: FBUS_07304 (A0A8E0VIJ2)
  citrate = D-threo-isocitrate [RHEA:10336]

Sub-pathway: succinate from succinyl-CoA (ligase route)
Step 1 of 1: succinate--CoA ligase (ADP-forming) (EC 6.2.1.5); succinate--CoA ligase (GDP-forming) (EC 6.2.1.4). Genes: FBUS_10009 (A0A8E0VM36), FBUS_00988 (A0A8E0VPU5)
  succinate + ATP + CoA = succinyl-CoA + ADP + phosphate [RHEA:17661]
  GTP + succinate + CoA = succinyl-CoA + GDP + phosphate [RHEA:22120]

Sub-pathway: fumarate from succinate (eukaryal route)
Step 1 of 1: succinate dehydrogenase (EC 1.3.5.1). Genes: FBUS_08463 (A0A8E0RVY2), FBUS_09173 (A0A8E0RY48)
  a quinone + succinate = fumarate + a quinol [RHEA:40523]

Not placed at a step:
Other members. Genes: FBUS_05632 (A0A8E0S1B9), FBUS_07393 (A0A8E0S3B7)
